Molybdopterin biosynthesis in Bradyrhizobium retamae

Class: Cofactor biosynthesis. Proteins placed by automatic annotation (unreviewed entries).

Member: molybdopterin synthase (EC 2.8.1.12). Genes: CQ13_17565 (A0A0R3NGK9)
  2 [molybdopterin-synthase sulfur-carrier protein]-C-terminal-Gly-aminoethanethioate + cyclic pyranopterin phosphate + H2O = molybdopterin + 2 [molybdopterin-synthase sulfur-carrier protein]-C-terminal Gly-Gly + 2 H(+) [RHEA:26333]
Member: molybdopterin molybdotransferase (EC 2.10.1.1). Genes: CQ13_32930 (A0A0R3MJZ2), CQ13_32965 (A0A0R3MQI0), CQ13_21410 (A0A0R3N7V9)
  adenylyl-molybdopterin + molybdate = Mo-molybdopterin + AMP + H(+) [RHEA:35047]
Member: GTP 3',8-cyclase (EC 4.1.99.22). Genes: moaA (CQ13_18240, A0A0R3NAP7)
  GTP + AH2 + S-adenosyl-L-methionine = (8S)-3',8-cyclo-7,8-dihydroguanosine 5'-triphosphate + 5'-deoxyadenosine + L-methionine + A + H(+) [RHEA:49576]
Member: cyclic pyranopterin monophosphate synthase (EC 4.6.1.17). Genes: moaC (CQ13_21475, A0A0R3N738)
  (8S)-3',8-cyclo-7,8-dihydroguanosine 5'-triphosphate = cyclic pyranopterin phosphate + diphosphate [RHEA:49580]
Other members. Genes: CQ13_15140 (A0A0R3NBC4)
